L-threonine biosynthesis in Aeromicrobium yanjiei

Class: Amino-acid biosynthesis. Proteins placed by automatic annotation (unreviewed entries).

Sub-pathway: L-threonine from L-aspartate
Step 1 of 5: aspartate kinase (EC 2.7.2.4). Genes: GEV26_01475 (A0A5Q2MEJ9)
  L-aspartate + ATP = 4-phospho-L-aspartate + ADP [RHEA:23776]
Step 2 of 5: aspartate-semialdehyde dehydrogenase (EC 1.2.1.11). Genes: asd (GEV26_01480, A0A5Q2MJM9)
  L-aspartate 4-semialdehyde + phosphate + NADP(+) = 4-phospho-L-aspartate + NADPH + H(+) [RHEA:24284]
Step 3 of 5: homoserine dehydrogenase (EC 1.1.1.3). Genes: GEV26_12575 (A0A5Q2MK97)
  L-homoserine + NAD(+) = L-aspartate 4-semialdehyde + NADH + H(+) [RHEA:15757]
  L-homoserine + NADP(+) = L-aspartate 4-semialdehyde + NADPH + H(+) [RHEA:15761]
